ncRNAs in Wnt signaling in hepatocellular carcinoma
Organism: Mus musculus. WikiPathways WP4336.
This pathway was inferred from Homo sapiens pathway WP4336.gpml (WP4336_r137048) with a 87.0% conversion rate.
Classified as: Wnt signaling, canonical pathway; hepatocyte; Wnt signaling pathway; hepatocellular carcinoma; stem cell; cancer pathway; altered Wnt signaling pathway

This pathway is based on the Wnt signaling pathway with information on lncRNA involvement in hepatocellular carcinoma from Fig 3 in Klingenberg et al. Phosphorylation sites were added based on information from PhosphoSitePlus (R), www.phosphosite.org.

Steps of the pathway (the order is not curated; it follows the arrows of the diagram):
1. Porcn leads to Frizzled ligands (Wnt3a, Wnt7a, Wnt11, Wnt1, Wnt5b, Wnt2, Wnt2b, Wnt6, Wnt5a, Wnt16, Wnt4, Wnt3, Wnt10b, Wnt7b, Wnt10a)
2. Frizzled ligands (Wnt3a, Wnt7a, Wnt11, Wnt1, Wnt5b, Wnt2, Wnt2b, Wnt6, Wnt5a, Wnt16, Wnt4, Wnt3, Wnt10b, Wnt7b, Wnt10a) binds (Fzd3, Fzd8, Fzd10, Fzd7, Sfrp4, Fzd1, Fzd6, Fzd5, Fzd9, Fzd2) (inhibited by Serpinf1, (Sfrp1, Sfrp2, Sfrp4, Sfrp5))
3. (Fzd3, Fzd8, Fzd10, Fzd7, Sfrp4, Fzd1, Fzd6, Fzd5, Fzd9, Fzd2) leads to (Dvl3, Dvl2, Dvl1)
4. (Dvl3, Dvl2, Dvl1) inhibits Gsk3b
5. Wif1 inhibits Frizzled ligands (Wnt3a, Wnt7a, Wnt11, Wnt1, Wnt5b, Wnt2, Wnt2b, Wnt6, Wnt5a, Wnt16, Wnt4, Wnt3, Wnt10b, Wnt7b, Wnt10a)
6. Notum inhibits Frizzled ligands (Wnt3a, Wnt7a, Wnt11, Wnt1, Wnt5b, Wnt2, Wnt2b, Wnt6, Wnt5a, Wnt16, Wnt4, Wnt3, Wnt10b, Wnt7b, Wnt10a)
7. Cer1 inhibits Frizzled ligands (Wnt3a, Wnt7a, Wnt11, Wnt1, Wnt5b, Wnt2, Wnt2b, Wnt6, Wnt5a, Wnt16, Wnt4, Wnt3, Wnt10b, Wnt7b, Wnt10a)
8. MIR1247 inhibits Wnt3 (PMID 29991871)
9. (Dkk1, Dkk2, Dkk4) inhibits (Lrp5, Lrp6)
10. Sost inhibits (Lrp5, Lrp6)
11. Kremen1 inhibits (Lrp5, Lrp6)
12. (Nkd1, Nkd2) inhibits (Dvl3, Dvl2, Dvl1)
13. Cxxc4 inhibits (Dvl3, Dvl2, Dvl1)
14. Senp2 inhibits (Dvl3, Dvl2, Dvl1)
15. MIR15B inhibits Gsk3b (PMID 29991871)
16. lncRNA-LALR1 inhibits Axin1
17. MIR452 inhibits Sox7
18. Sox7 inhibits Ctnnb1
19. Ctnnb1 leads to Ctnnb1 {P at Ser37, P at Ser33, P at Thr41} (catalysed by Gsk3b)
20. Ctnnb1 leads to (Lef1 {P at Thr265, P at Ser200, P at Ser132, P at Ser166, P at Thr155}, Tcf7l1, Tcf7l2 {P at Thr212, P at Thr201}, Tcf7, Ctnnb1) (inhibited by Ctnnbip1, Chd8, Sox17)
21. Ctnnb1 {P at Ser37, P at Ser33, P at Thr41} leads to Ctnnb1 {P at Ser33, Ub, P at Thr41, P at Ser37}
22. Ctnnb1 {P at Ser33, Ub, P at Thr41, P at Ser37} leads to [26S proteasome degradation]
23. (Lef1 {P at Thr265, P at Ser200, P at Ser132, P at Ser166, P at Thr155}, Tcf7l1, Tcf7l2 {P at Thr212, P at Thr201}, Tcf7, Ctnnb1) -> (Plau, Ccnd1, Jun, Ccnd3, Fosl1, Myc, Ccnd2) (transcription/translation) (promoted by HBX-LINE1)
24. (Plau, Ccnd1, Jun, Ccnd3, Fosl1, Myc, Ccnd2) leads to Epithelial-mesenchymal transition; Cancer stem cell
25. MIR195 inhibits Mtdh (PMID 29991871)
26. Mtdh inhibits Apc (PMID 29991871)
27. Elavl1 leads to Ctnnb1 (promoted by UFC1 RNA)
28. Mir214 inhibits Ctnnb1 (inhibited by DANCR RNA)
29. Mir214 inhibits Ezh2
30. Ezh2 leads to Ctnnb1 (promoted by lnc-beta-catm RNA)
31. Mir18 inhibits Klf4 (PMID 29991871)
32. MIR320A inhibits Myc (PMID 29991871)
33. lncTCF7 RNA leads to Ctnnb1 (dashed line)
34. (Ctbp1, Ctbp2) inhibits (Lef1 {P at Thr265, P at Ser200, P at Ser132, P at Ser166, P at Thr155}, Tcf7l1, Tcf7l2 {P at Thr212, P at Thr201}, Tcf7, Ctnnb1)
35. Nlk {P} inhibits (Lef1 {P at Thr265, P at Ser200, P at Ser132, P at Ser166, P at Thr155}, Tcf7l1, Tcf7l2 {P at Thr212, P at Thr201}, Tcf7, Ctnnb1)

Also drawn, without a connecting line: (Ror1, Ryk, Ror2); (CSNK2B, Csnk2a1, Csnk2a2); (Peg12, Frat2); (Csnk1a1, CSNK1A1L); Csnk1e

Gene products (90): Dvl3, Plau, Dancr, Peg12, Gsk3b, Mir214, Csnk2b, Apc, Wnt3a, Fzd3, Lef1, Mir1247, Csnk1e, Ccnd1, Fzd8, Tcf7l1, Wnt7a, Tcf7l2, Wnt11, Sox7, Wnt1, Jun, Lrp5, Fzd10, Fzd7, Wnt5b, Ctnnb1, Wnt2, Ufc1, Csnk1a1, Wnt2b, Sfrp4, Dvl2, Wnt6, Ccnd3, Wnt5a, Ror1, Fzd1, Lrp6, Kremen1, Wnt16, Fzd6, Mir452, Ryk, Wnt4, Wnt3, Csnk2a1, Axin1, Wnt10b, Fzd5, Wnt7b, Dvl1, Chd8, Wnt10a, Fosl1, Myc, Csnk2a2, Ccnd2, Fzd9, Tcf7, Fzd2, Elavl1, Ezh2, Ror2, Dkk1, Dkk2, Dkk4, Sost, Serpinf1, Frat2, Sfrp1, Sfrp2, Sfrp5, Notum, Cer1, Wif1, Porcn, Nkd1, Nkd2, Cxxc4, Senp2, Nlk, Ctnnbip1, Sox17, Ctbp1, Ctbp2, Mir15b, Mtdh, Mir18, Klf4

Linked pathways: 26S proteasome degradation
Diagram labels: Scaffold; Transcriptional activation; Nucleus
Notes on components:
- Gsk3b: MOUSE:KG38 MOUSE
References:
- Nusse R (2005) Wnt signaling in disease and in development. Cell Res. PMID 15686623
- Klingenberg M et al. (2017) Non-coding RNA in hepatocellular carcinoma: Mechanisms, biomarkers and therapeutic targets. J Hepatol. PMID 28438689
- Hornbeck PV et al. (2015) PhosphoSitePlus, 2014: mutations, PTMs and recalibrations. Nucleic Acids Res. PMID 25514926
- Vasuri F et al. (2018) Role of microRNAs in the main molecular pathways of hepatocellular carcinoma. World J Gastroenterol. PMID 29991871